Protoheme biosynthesis in Candidatus Pantoea deserta

Class: Porphyrin-containing compound metabolism. Proteins placed by automatic annotation (unreviewed entries).

Sub-pathway: protoheme from protoporphyrin-IX
Step 1 of 1: protoporphyrin ferrochelatase (EC 4.98.1.1); coproporphyrin ferrochelatase (EC 4.99.1.9). Genes: hemH (BBB56_03780, A0A3N4PIP4)
  heme b + 2 H(+) = protoporphyrin IX + Fe(2+) [RHEA:22584]
  Fe-coproporphyrin III + 2 H(+) = coproporphyrin III + Fe(2+) [RHEA:49572]

Not placed at a step:
Other members. Genes: hemY (BBB56_11615, A0A3N4NXG1)
